Polyunsaturated fatty acid biosynthesis in Columba livia

Class: Lipid metabolism. Proteins placed by automatic annotation (unreviewed entries).

Member: very-long-chain 3-oxoacyl-CoA synthase (EC 2.3.1.199). Genes: ELOVL2 (A306_00001838, A0A2I0MWN5)
  a very-long-chain acyl-CoA + malonyl-CoA + H(+) = a very-long-chain 3-oxoacyl-CoA + CO2 + CoA [RHEA:32727]
Other members. Genes: FADS1 (A306_00004783, A0A2I0MHZ1), A306_00004782 (A0A2I0MHZ2), A306_00004781 (A0A2I0MHZ7), FADS2 (A306_00004784, A0A2I0MIA5)
